# Sulfur metabolism - Brucella melitensis bv. 1 16M
KEGG pathway bmel00920
Organism: Brucella melitensis bv. 1 16M (Prokaryotes > Bacteria > Alphaproteobacteria > Brucella)
Projected from a reference pathway through KEGG orthologs, so not all of it need apply to this organism.
Class: Metabolism > Energy metabolism

Sulfur is an essential element for life and the metabolism of organic sulfur compounds plays an important role in the global sulfur cycle. Sulfur occurs in various oxidation states ranging from +6 in sulfate to -2 in sulfide (H2S). Sulfate reduction can occur in both an energy consuming assimilatory pathway and an energy producing dissimilatory pathway. The assimilatory pathway, which is found in a wide range of organisms, produces reduced sulfur compounds for the biosynthesis of S-containing amino acids and does not lead to direct excretion of sulfide. In the dissimilatory pathway, which is restricted to obligatory anaerobic bacterial and archaeal lineages, sulfate (or sulfur) is the terminal electron acceptor of the respiratory chain producing large quantities of inorganic sulfide. Both pathways start from the activation of sulfate by reaction with ATP to form adenylyl sulfate (APS). In the assimilatory pathway APS is converted to 3'-phosphoadenylyl sulfate (PAPS) and then reduced to sulfite, and sulfite is further reduced to sulfide by the assimilatory sulfite reductase. In the dissimilatory pathway APS is directly reduced to sulfite, and sulfite is further reduced to sulfide by the dissimilatory sulfite reductase. The capacity for oxidation of sulfur is quite widespread among bacteria and archaea, comprising phototrophs and chemolithoautotrophs. The SOX (sulfur-oxidation) system is a well-known sulfur oxidation pathway and is found in both photosynthetic and non-photosynthetic sulfur-oxidizing bacteria. Green sulfur bacteria and purple sulfur bacteria carry out anoxygenic photosynthesis with reduced sulfur compounds such as sulfide and elemental sulfur, as well as thiosulfate (in some species with the SOX system), as the electron donor for photoautotrophic growth. In some chemolithoautotrophic sulfur oxidizers (such as Thiobacillus denitrificans), it has been suggested that dissimilatory sulfur reduction enzymes operate in the reverse direction, forming a sulfur oxidation pathway from sulfite to APS and then to sulfate.

## Assimilatory sulfate reduction, sulfate => H2S (module M00176, complete in this genome)
(1) Sulfate <=> Adenylyl sulfate. ATP + Sulfate <=> Diphosphate + Adenylyl sulfate (R00529, EC 2.7.7.4). Catalysed by bifunctional enzyme CysN/CysC: cysC (DK63_1730); sulfate adenylyltransferase subunit 2: cysD (DK63_1729).
(2) Adenylyl sulfate => 3'-Phosphoadenylyl sulfate. ATP + Adenylyl sulfate <=> ADP + 3'-Phosphoadenylyl sulfate (R00509, EC 2.7.1.25). Catalysed by bifunctional enzyme CysN/CysC: cysC.
(3) 3'-Phosphoadenylyl sulfate => Sulfite. Thioredoxin + 3'-Phosphoadenylyl sulfate <=> Thioredoxin disulfide + Sulfite + Adenosine 3',5'-bisphosphate (R02021, EC 1.8.4.8). Catalysed by phosphoadenosine phosphosulfate reductase: DK63_1720.
(4) Sulfite <=> Hydrogen sulfide. Hydrogen sulfide + 3 NADP+ + 3 H2O <=> Sulfite + 3 NADPH + 3 H+ (R00858, EC 1.8.1.2). Catalysed by sulfite reductase (NADPH) flavoprotein alpha-component: DK63_2245; sulfite reductase (NADPH) hemoprotein beta-component: DK63_1719.

## Cysteine biosynthesis, serine => cysteine (module M00021, complete in this genome)
(1) L-Serine => O-Acetyl-L-serine. L-Serine + Acetyl-CoA <=> O-Acetyl-L-serine + CoA (R00586, EC 2.3.1.30). Catalysed by serine O-acetyltransferase: cysE (DK63_692).
(2) O-Acetyl-L-serine + Hydrogen sulfide => L-Cysteine. O-Acetyl-L-serine + Hydrogen sulfide <=> L-Cysteine + Acetate (R00897, EC 2.5.1.47). Catalysed by cysteine synthase: DK63_489, cysK (DK63_1333).

## Further reactions
  3-(Methylthio)propanoyl-CoA => 3-(Methylthio)acryloyl-CoA. 3-(Methylthio)propanoyl-CoA + Acceptor <=> 3-(Methylthio)acryloyl-CoA + Reduced acceptor (R11130, EC 1.3.99.41). Catalysed by 3-(methylsulfanyl)propanoyl-CoA dehydrogenase: DK63_1970, DK63_2748.
  3'-Phosphoadenylyl sulfate => Adenylyl sulfate. 3'-Phosphoadenylyl sulfate + H2O <=> Adenylyl sulfate + Orthophosphate (R00508, EC 3.1.3.7). Catalysed by 3'(2'), 5'-bisphosphate nucleotidase: cysQ (DK63_1731).
  O-Succinyl-L-homoserine + Hydrogen sulfide => Succinate + L-Homocysteine. O-Succinyl-L-homoserine + Hydrogen sulfide <=> L-Homocysteine + Succinate (R01288, EC 2.5.1.-). Catalysed by O-succinylhomoserine sulfhydrylase: metZ (DK63_1874).
  Thiosulfate => Sulfite. Thiosulfate + Cyanide ion <=> Sulfite + Thiocyanate (R01931, EC 2.8.1.1). Catalysed by thiosulfate/3-mercaptopyruvate sulfurtransferase: DK63_491.
  L-Homoserine => O-Succinyl-L-homoserine. Succinyl-CoA + L-Homoserine <=> CoA + O-Succinyl-L-homoserine (R01777, EC 2.3.1.46). Catalysed by homoserine O-succinyltransferase/O-acetyltransferase: metA (DK63_2466).

## Other genes on the map
  DK63_756: sulfate ABC transporter, sulfate-binding family protein [K02048]
  DK63_1648: sulfate ABC transporter, sulfate-binding family protein [K23163]
  cysT (DK63_1649): sulfate ABC transporter, permease protein CysT [K02046]
  cysT (DK63_755): sulfate ABC transporter, permease protein CysT [K02046]
  cysW (DK63_1650): sulfate ABC transporter, permease protein CysW [K02047]
  cysW (DK63_754): sulfate ABC transporter, permease protein CysW [K02047]
  cysA (DK63_1651): sulfate ABC transporter, ATP-binding family protein [K02045; EC 7.3.2.3]
  DK63_3136: ABC transporter, substrate-binding, aliphatic sulfonates family protein [K15553]
  DK63_2293: NMT1-like family protein [K15553]
  DK63_3138: binding--dependent transport system inner membrane component family protein [K15554]
  DK63_2294: binding--dependent transport system inner membrane component family protein [K15554]
  DK63_3137: ABC transporter family protein [K15555; EC 7.6.2.14]
  DK63_2295: ABC transporter family protein [K15555; EC 7.6.2.14]

## Modules complete in this genome
  Cysteine biosynthesis, serine => cysteine (M00021)
  Assimilatory sulfate reduction, sulfate => H2S (M00176)
